Lipoprotein biosynthesis (signal peptide cleavage) in Yoonia ponticola

Class: Protein modification. Proteins placed by automatic annotation (unreviewed entries).

Other members. Genes: lspA (FHS72_000104, A0A7W9BHF8), lspA (FHS72_003077, A0A7W9BMT4), lspA (FHS72_003093, A0A7W9BMV6), lspA (FHS72_003037, A0A7W9BN45)
